A KEGG organism pathway
Organism: Cronobacter condimenti (Prokaryotes > Bacteria > Enterobacteria > Cronobacter)
Derived from the reference map by orthology, which does not show that the pathway is active here.

## Genes
* AFK62_01270: UDP-phosphate N-acetylglucosaminyl 1-phosphate transferase [K02851; EC 2.7.8.33, 2.7.8.35]
* AFK62_12520: glycosyl transferase [K23189]

Name of this pathway: O-Antigen repeat unit biosynthesis - Cronobacter condimenti
KEGG pathway ccon00542
Class: Metabolism > Glycan biosynthesis and metabolism

O-antigen is a repetitive glycan polymer synthesized as the most variable part in the lipopolysaccharide (LPS) biosynthesis (map00541). Structural diversity of O-antigen repeat units results from genetic diversity as summarized here for completely sequenced Escherichia coli genomes, many of which are for pathogenic strains.
